Organism: Davidia involucrata
Source: MapMan bin assignment (PLAZA 5.0)

Genes assigned to this bin (4):
Dinv16880, Dinv34547, Dinv38494, Dinv40075

MapMan bin: Redox homeostasis > thiol-based redox regulation > methionine sulfoxide reductase activities > methionine S-enantiomer sulfoxide reductase (MsrA)
Identifier: 10.4.4.1
Parent bin: Redox homeostasis > thiol-based redox regulation > methionine sulfoxide reductase activities
